FMN biosynthesis in Cyanobium usitatum str. Tous

Class: Cofactor biosynthesis. Proteins placed by automatic annotation (unreviewed entries).

Sub-pathway: FMN from riboflavin (ATP route)
Step 1 of 1: riboflavin kinase (EC 2.7.1.26); FAD synthase (EC 2.7.7.2). Genes: C7K55_04445 (A0A2P7MY83)
  riboflavin + ATP = FMN + ADP + H(+) [RHEA:14357]
  FMN + ATP + H(+) = FAD + diphosphate [RHEA:17237]
